Clusters of the STRING functional association network
Organism: Methyloversatilis discipulorum
Each line gives the genes, then the name.

GCA_000527135_00513, GCA_000527135_01771, GCA_000527135_03502, GCA_000527135_03941, GCA_000527135_03942 -> Isopentenyl diphosphate metabolic process
GCA_000527135_00517, GCA_000527135_00593, GCA_000527135_00594, GCA_000527135_00595, GCA_000527135_00596, GCA_000527135_00597, GCA_000527135_00598, GCA_000527135_00599, GCA_000527135_00713, GCA_000527135_00838, GCA_000527135_01619, GCA_000527135_02494 -> Mixed, incl. rRNA pseudouridine synthesis, and Chromosome partition
GCA_000527135_00517, GCA_000527135_00597, GCA_000527135_00598, GCA_000527135_00599, GCA_000527135_00713, GCA_000527135_01619, GCA_000527135_02494 -> Mixed, incl. Chromosome partition, and rRNA pseudouridine synthesis
GCA_000527135_03215, GCA_000527135_03216, GCA_000527135_03218, GCA_000527135_03219, GCA_000527135_03220 -> Mixed, incl. rRNA catabolic process, and HemN C-terminal domain
GCA_000527135_00187, GCA_000527135_00245, GCA_000527135_00308, GCA_000527135_00714, GCA_000527135_00808, GCA_000527135_01130, GCA_000527135_01135, GCA_000527135_01136, GCA_000527135_01358, GCA_000527135_01675, GCA_000527135_01676, GCA_000527135_01770, GCA_000527135_01772, GCA_000527135_01773, GCA_000527135_01775, GCA_000527135_01802, GCA_000527135_01803, GCA_000527135_01804, GCA_000527135_01805, GCA_000527135_01806, GCA_000527135_01807, GCA_000527135_01808, GCA_000527135_01809, GCA_000527135_01810, GCA_000527135_01811, GCA_000527135_01812, GCA_000527135_01813, GCA_000527135_01814, GCA_000527135_01815, GCA_000527135_01816, GCA_000527135_01818, GCA_000527135_01986, GCA_000527135_02337, GCA_000527135_02685, GCA_000527135_02721, GCA_000527135_02722, GCA_000527135_02725, GCA_000527135_02729, GCA_000527135_02777, GCA_000527135_02778, GCA_000527135_02779, GCA_000527135_02780, GCA_000527135_02781, GCA_000527135_02782, GCA_000527135_02923, GCA_000527135_03106, GCA_000527135_03107, GCA_000527135_03108, GCA_000527135_03109, GCA_000527135_03110, GCA_000527135_03233, GCA_000527135_03286, GCA_000527135_03490, GCA_000527135_03491 -> Mixed, incl. Regulation of cell shape, and Cell division site
GCA_000527135_00187, GCA_000527135_00308, GCA_000527135_00714, GCA_000527135_00808, GCA_000527135_01130, GCA_000527135_01135, GCA_000527135_01136, GCA_000527135_01358, GCA_000527135_01675, GCA_000527135_01676, GCA_000527135_01770, GCA_000527135_01772, GCA_000527135_01773, GCA_000527135_01775, GCA_000527135_01802, GCA_000527135_01803, GCA_000527135_01804, GCA_000527135_01805, GCA_000527135_01806, GCA_000527135_01807, GCA_000527135_01808, GCA_000527135_01809, GCA_000527135_01810, GCA_000527135_01811, GCA_000527135_01812, GCA_000527135_01813, GCA_000527135_01814, GCA_000527135_01815, GCA_000527135_01816, GCA_000527135_01818, GCA_000527135_01986, GCA_000527135_02337, GCA_000527135_02721, GCA_000527135_02722, GCA_000527135_02725, GCA_000527135_02729, GCA_000527135_02777, GCA_000527135_02778, GCA_000527135_02779, GCA_000527135_02780, GCA_000527135_02781, GCA_000527135_02782, GCA_000527135_02923, GCA_000527135_03233, GCA_000527135_03286, GCA_000527135_03490, GCA_000527135_03491 -> Mixed, incl. Regulation of cell shape, and Cell division site
GCA_000527135_00187, GCA_000527135_00308, GCA_000527135_00714, GCA_000527135_00808, GCA_000527135_01358, GCA_000527135_01675, GCA_000527135_01676, GCA_000527135_01770, GCA_000527135_01772, GCA_000527135_01773, GCA_000527135_01775, GCA_000527135_01802, GCA_000527135_01803, GCA_000527135_01804, GCA_000527135_01805, GCA_000527135_01806, GCA_000527135_01807, GCA_000527135_01808, GCA_000527135_01809, GCA_000527135_01810, GCA_000527135_01811, GCA_000527135_01812, GCA_000527135_01813, GCA_000527135_01814, GCA_000527135_01815, GCA_000527135_01816, GCA_000527135_01986, GCA_000527135_02337, GCA_000527135_02721, GCA_000527135_02722, GCA_000527135_02725, GCA_000527135_02777, GCA_000527135_02778, GCA_000527135_02779, GCA_000527135_02780, GCA_000527135_02781, GCA_000527135_02782, GCA_000527135_02923, GCA_000527135_03286, GCA_000527135_03490, GCA_000527135_03491 -> Cell shape, and Cell division site
GCA_000527135_00308, GCA_000527135_00714, GCA_000527135_00808, GCA_000527135_01358, GCA_000527135_01675, GCA_000527135_01676, GCA_000527135_01802, GCA_000527135_01803, GCA_000527135_01804, GCA_000527135_01805, GCA_000527135_01806, GCA_000527135_01807, GCA_000527135_01808, GCA_000527135_01809, GCA_000527135_01810, GCA_000527135_01811, GCA_000527135_01812, GCA_000527135_01813, GCA_000527135_01814, GCA_000527135_01815, GCA_000527135_01816, GCA_000527135_01986, GCA_000527135_02337, GCA_000527135_02725, GCA_000527135_02777, GCA_000527135_02778, GCA_000527135_02779, GCA_000527135_02780, GCA_000527135_02781, GCA_000527135_02782, GCA_000527135_02923, GCA_000527135_03286, GCA_000527135_03490, GCA_000527135_03491 -> Cell shape, and Cell division site
GCA_000527135_00308, GCA_000527135_00714, GCA_000527135_01804, GCA_000527135_01805, GCA_000527135_01810, GCA_000527135_01814, GCA_000527135_01815, GCA_000527135_01816, GCA_000527135_02725, GCA_000527135_02777, GCA_000527135_02778, GCA_000527135_02779, GCA_000527135_02780, GCA_000527135_02781, GCA_000527135_02782, GCA_000527135_02923, GCA_000527135_03286, GCA_000527135_03490, GCA_000527135_03491 -> Mixed, incl. Cell division site, and SPOR domain
GCA_000527135_00308, GCA_000527135_00714, GCA_000527135_01804, GCA_000527135_01805, GCA_000527135_01810, GCA_000527135_01814, GCA_000527135_01815, GCA_000527135_01816, GCA_000527135_02923, GCA_000527135_03490, GCA_000527135_03491 -> Cell division site, and Penicillin-binding Protein dimerisation domain
GCA_000527135_00308, GCA_000527135_01804, GCA_000527135_01805, GCA_000527135_01810, GCA_000527135_01814, GCA_000527135_02923 -> Reproduction
GCA_000527135_02778, GCA_000527135_02779, GCA_000527135_02780, GCA_000527135_02781, GCA_000527135_02782 -> Regulation of cell shape
GCA_000527135_01358, GCA_000527135_01675, GCA_000527135_01676, GCA_000527135_01806, GCA_000527135_01807, GCA_000527135_01808, GCA_000527135_01809, GCA_000527135_01811, GCA_000527135_01812, GCA_000527135_01813, GCA_000527135_01986, GCA_000527135_02337 -> Mur ligase middle domain, and Vancomycin resistance
GCA_000527135_01806, GCA_000527135_01807, GCA_000527135_01808, GCA_000527135_01809, GCA_000527135_01811, GCA_000527135_01812, GCA_000527135_01813 -> Mur ligase family, glutamate ligase domain, and Vancomycin resistance
GCA_000527135_00187, GCA_000527135_01770, GCA_000527135_01772, GCA_000527135_01773, GCA_000527135_01775 -> Mixed, incl. Carbohydrate derivative transmembrane transporter activity, and Ferric uptake regulator family
GCA_000527135_01130, GCA_000527135_01135, GCA_000527135_01136, GCA_000527135_02729, GCA_000527135_03233 -> Transglycosylase, and Peptidase inhibitor activity
GCA_000527135_00245, GCA_000527135_02685, GCA_000527135_03106, GCA_000527135_03107, GCA_000527135_03108, GCA_000527135_03109, GCA_000527135_03110 -> Mixed, incl. Cobalt ion transport, and Adenosine deaminase activity
GCA_000527135_00294, GCA_000527135_01629, GCA_000527135_01717, GCA_000527135_01837, GCA_000527135_02761, GCA_000527135_03186, GCA_000527135_03569, GCA_000527135_03570, GCA_000527135_03572, GCA_000527135_03573, GCA_000527135_03574 -> Mixed, incl. Peptidoglycan turnover, and Cobalt ion binding
GCA_000527135_01629, GCA_000527135_01717, GCA_000527135_02761, GCA_000527135_03186, GCA_000527135_03569, GCA_000527135_03570 -> Mixed, incl. Peptidoglycan turnover, and Nucleotidyl transferase
GCA_000527135_00294, GCA_000527135_01837, GCA_000527135_03572, GCA_000527135_03573, GCA_000527135_03574 -> Mixed, incl. Cobalt ion binding, and Protein stabilization
GCA_000527135_00091, GCA_000527135_00174, GCA_000527135_00323, GCA_000527135_00324, GCA_000527135_00325, GCA_000527135_00398, GCA_000527135_00477, GCA_000527135_00570, GCA_000527135_00855, GCA_000527135_00856, GCA_000527135_00857, GCA_000527135_00858, GCA_000527135_00860, GCA_000527135_00861, GCA_000527135_00862, GCA_000527135_00863, GCA_000527135_00865, GCA_000527135_01357, GCA_000527135_01399, GCA_000527135_01458, GCA_000527135_01964, GCA_000527135_01965, GCA_000527135_02024, GCA_000527135_02025, GCA_000527135_02026, GCA_000527135_02180, GCA_000527135_02620, GCA_000527135_02636, GCA_000527135_03277, GCA_000527135_03278, GCA_000527135_03279, GCA_000527135_03504, GCA_000527135_03545 -> Citrate cycle (TCA cycle), and Oxaloacetate metabolic process
GCA_000527135_00174, GCA_000527135_00323, GCA_000527135_00324, GCA_000527135_00398, GCA_000527135_00477, GCA_000527135_00570, GCA_000527135_00855, GCA_000527135_00856, GCA_000527135_00857, GCA_000527135_00860, GCA_000527135_00861, GCA_000527135_00862, GCA_000527135_00863, GCA_000527135_01357, GCA_000527135_01399, GCA_000527135_01458, GCA_000527135_01964, GCA_000527135_01965, GCA_000527135_02024, GCA_000527135_02025, GCA_000527135_02026, GCA_000527135_02180, GCA_000527135_02620, GCA_000527135_02636, GCA_000527135_03277, GCA_000527135_03278, GCA_000527135_03279, GCA_000527135_03504 -> Citrate cycle (TCA cycle)
GCA_000527135_00174, GCA_000527135_00323, GCA_000527135_00324, GCA_000527135_00398, GCA_000527135_00477, GCA_000527135_00860, GCA_000527135_00861, GCA_000527135_00862, GCA_000527135_00863, GCA_000527135_01357, GCA_000527135_01399, GCA_000527135_01458, GCA_000527135_01964, GCA_000527135_01965, GCA_000527135_02620, GCA_000527135_02636 -> Tricarboxylic acid cycle
GCA_000527135_00323, GCA_000527135_00324, GCA_000527135_00398, GCA_000527135_00477, GCA_000527135_00860, GCA_000527135_00861, GCA_000527135_00862, GCA_000527135_00863, GCA_000527135_01458, GCA_000527135_01964, GCA_000527135_01965 -> Succinate dehydrogenase activity, and succinate-CoA ligase activity
GCA_000527135_00323, GCA_000527135_00477, GCA_000527135_00860, GCA_000527135_00861, GCA_000527135_00862, GCA_000527135_01964 -> Succinate dehydrogenase activity, and CoA-ligase
GCA_000527135_00528, GCA_000527135_02134, GCA_000527135_02139, GCA_000527135_02142, GCA_000527135_02165 -> Large ribosomal subunit rRNA binding, and rRNA binding
GCA_000527135_00324, GCA_000527135_00398, GCA_000527135_00863, GCA_000527135_01458, GCA_000527135_01965 -> succinate-CoA ligase activity, and Succinate dehydrogenase activity
GCA_000527135_00570, GCA_000527135_00855, GCA_000527135_00856, GCA_000527135_00857, GCA_000527135_02024, GCA_000527135_02025, GCA_000527135_02026, GCA_000527135_02180, GCA_000527135_03277, GCA_000527135_03278, GCA_000527135_03279, GCA_000527135_03504 -> Citrate cycle (TCA cycle)
GCA_000527135_00570, GCA_000527135_03277, GCA_000527135_03278, GCA_000527135_03279, GCA_000527135_03504 -> Acetoin metabolic process, and Glucose inhibited division protein A
GCA_000527135_00091, GCA_000527135_00325, GCA_000527135_00858, GCA_000527135_00865, GCA_000527135_03545 -> Phosphoenolpyruvate carboxykinase activity, and Citrate synthase activity
GCA_000527135_00200, GCA_000527135_00406, GCA_000527135_00407, GCA_000527135_00436, GCA_000527135_00459, GCA_000527135_00479, GCA_000527135_00560, GCA_000527135_00574, GCA_000527135_00634, GCA_000527135_00635, GCA_000527135_00760, GCA_000527135_00881, GCA_000527135_01184, GCA_000527135_01185, GCA_000527135_01186, GCA_000527135_02092, GCA_000527135_02093, GCA_000527135_02094, GCA_000527135_02097, GCA_000527135_02098, GCA_000527135_02099, GCA_000527135_02688, GCA_000527135_02814, GCA_000527135_02902, GCA_000527135_02903, GCA_000527135_03080, GCA_000527135_03081, GCA_000527135_03707, GCA_000527135_03800 -> Mixed, incl. Propanoate metabolism, and Electron transfer flavoprotein domain
GCA_000527135_00200, GCA_000527135_00406, GCA_000527135_00407, GCA_000527135_00459, GCA_000527135_00635, GCA_000527135_00760, GCA_000527135_00881, GCA_000527135_01184, GCA_000527135_01185, GCA_000527135_01186, GCA_000527135_02092, GCA_000527135_02093, GCA_000527135_02094, GCA_000527135_02097, GCA_000527135_02098, GCA_000527135_02099, GCA_000527135_02814, GCA_000527135_02902, GCA_000527135_02903 -> Mixed, incl. Lipid oxidation, and C-acyltransferase activity
GCA_000527135_00459, GCA_000527135_00635, GCA_000527135_02092, GCA_000527135_02093, GCA_000527135_02094, GCA_000527135_02097, GCA_000527135_02098, GCA_000527135_02099, GCA_000527135_02902, GCA_000527135_02903 -> Mixed, incl. Geraniol degradation, and C-acetyltransferase activity
GCA_000527135_00635, GCA_000527135_02094, GCA_000527135_02097, GCA_000527135_02098, GCA_000527135_02099 -> NAD+ binding, and C-acetyltransferase activity
GCA_000527135_00406, GCA_000527135_00407, GCA_000527135_00760, GCA_000527135_00881, GCA_000527135_01184, GCA_000527135_01185, GCA_000527135_01186 -> Electron transfer flavoprotein domain, and Acyl-CoA dehydrogenase, middle domain
GCA_000527135_00530, GCA_000527135_00605, GCA_000527135_01738, GCA_000527135_01919, GCA_000527135_02147, GCA_000527135_02149, GCA_000527135_02164, GCA_000527135_03180 -> Structural constituent of ribosome
GCA_000527135_00436, GCA_000527135_00479, GCA_000527135_00560, GCA_000527135_00574, GCA_000527135_00634, GCA_000527135_02688, GCA_000527135_03080, GCA_000527135_03081, GCA_000527135_03707, GCA_000527135_03800 -> acetyl-CoA biosynthetic process, and Aldehyde dehydrogenase family
GCA_000527135_00479, GCA_000527135_00634, GCA_000527135_02688, GCA_000527135_03080, GCA_000527135_03081 -> acetyl-CoA biosynthetic process
GCA_000527135_00002, GCA_000527135_00320, GCA_000527135_00321, GCA_000527135_00352, GCA_000527135_00550, GCA_000527135_01090, GCA_000527135_01118, GCA_000527135_01404, GCA_000527135_01406, GCA_000527135_01835, GCA_000527135_03694, GCA_000527135_03695, GCA_000527135_03696, GCA_000527135_03697 -> Mixed, incl. FAD binding domain , and D-isomer specific 2-hydroxyacid dehydrogenase, NAD binding domain
GCA_000527135_00352, GCA_000527135_01835, GCA_000527135_03695, GCA_000527135_03696, GCA_000527135_03697 -> FAD binding domain , and Phosphoglycolate phosphatase activity
